A KEGG organism pathway
Organism: Congregibacter brevis (Prokaryotes > Bacteria > other Gammaproteobacteria > Congregibacter)
Projected from a reference pathway through KEGG orthologs, so not all of it need apply to this organism.
Only part of this genome's gene assignments is listed here.

Reactions:
- L-Glutamate <=> Ammonia + 2-Oxoglutarate. L-Glutamate + NADP+ + H2O <=> 2-Oxoglutarate + Ammonia + NADPH + H+ (R00248, EC 1.4.1.13). Catalysed by glutamate synthase (NADPH) large chain: gltB (R0137_01480).
- L-Glutamine + 2-Oxoglutarate => L-Glutamate. 2 L-Glutamate + NADP+ <=> L-Glutamine + 2-Oxoglutarate + NADPH + H+ (R00114, EC 1.4.1.13). Catalysed by glutamate synthase (NADPH) large chain: gltB.
- L-Glutamine => Ammonia + L-Glutamate. L-Glutamine + H2O <=> L-Glutamate + Ammonia (R00256, EC 3.5.1.2, 6.3.5.5). Catalysed by glutaminase: glsA (R0137_00125); carbamoyl-phosphate synthase large subunit: carB (R0137_05535); carbamoyl-phosphate synthase small subunit: carA (R0137_05530).
- L-Glutamine => Carbamoyl phosphate. 2 ATP + L-Glutamine + HCO3- + H2O <=> 2 ADP + Orthophosphate + L-Glutamate + Carbamoyl phosphate (R00575, EC 6.3.5.5). Catalysed by carbamoyl-phosphate synthase large subunit: carB; carbamoyl-phosphate synthase small subunit: carA.
- L-Glutamine => D-Glucosamine 6-phosphate. L-Glutamine + D-Fructose 6-phosphate <=> L-Glutamate + D-Glucosamine 6-phosphate (R00768, EC 2.6.1.16). Catalysed by glutamine---fructose-6-phosphate transaminase (isomerizing): glmS (R0137_02550).
- L-Glutamine => 5-Phosphoribosylamine. 5-Phosphoribosylamine + Diphosphate + L-Glutamate <=> L-Glutamine + 5-Phospho-alpha-D-ribose 1-diphosphate + H2O (R01072, EC 2.4.2.14). Catalysed by amidophosphoribosyltransferase: purF (R0137_10565).
- (S)-1-Pyrroline-5-carboxylate <=> L-Glutamate. (S)-1-Pyrroline-5-carboxylate + NAD+ + 2 H2O <=> L-Glutamate + NADH + H+ (R00707, EC 1.2.1.88). Catalysed by RHH-type transcriptional regulator, proline utilization regulon repressor / proline dehydrogenase / delta 1-pyrroline-5-carboxylate dehydrogenase: putA (R0137_00445).
- (S)-1-Pyrroline-5-carboxylate <=> L-Glutamate. (S)-1-Pyrroline-5-carboxylate + NADP+ + 2 H2O <=> L-Glutamate + NADPH + H+ (R00708, EC 1.2.1.88). Catalysed by RHH-type transcriptional regulator, proline utilization regulon repressor / proline dehydrogenase / delta 1-pyrroline-5-carboxylate dehydrogenase: putA.
- Pyruvate => L-Alanine. L-Alanine + NAD+ + H2O <=> Pyruvate + Ammonia + NADH + H+ (R00396, EC 1.4.1.1). Catalysed by alanine dehydrogenase: ald (R0137_07425).
- L-Alanine => Pyruvate. L-Alanine + Glyoxylate <=> Pyruvate + Glycine (R00369, EC 2.6.1.44). Catalysed by alanine-glyoxylate transaminase / serine-glyoxylate transaminase / serine-pyruvate transaminase: R0137_10460.
- L-Aspartate => Oxaloacetate. L-Aspartate + H2O + Oxygen <=> Oxaloacetate + Ammonia + Hydrogen peroxide (R00357, EC 1.4.3.16). Catalysed by L-aspartate oxidase: nadB (R0137_12790).
- L-Aspartate <=> D-Aspartate (R00491, EC 5.1.1.13). Catalysed by aspartate racemase: R0137_10320.
- L-Aspartate <=> L-Asparagine. ATP + L-Aspartate + L-Glutamine + H2O <=> AMP + Diphosphate + L-Asparagine + L-Glutamate (R00578, EC 6.3.5.4). Catalysed by asparagine synthase (glutamine-hydrolysing): asnB (R0137_06905).
- N6-(1,2-Dicarboxyethyl)-AMP => Fumarate. N6-(1,2-Dicarboxyethyl)-AMP <=> Fumarate + AMP (R01083, EC 4.3.2.2). Catalysed by adenylosuccinate lyase: purB (R0137_11865).
- L-Aspartate => N-(L-Arginino)succinate. ATP + L-Citrulline + L-Aspartate <=> AMP + Diphosphate + N-(L-Arginino)succinate (R01954, EC 6.3.4.5). Catalysed by argininosuccinate synthase: R0137_05730.
- N-(L-Arginino)succinate => Fumarate. N-(L-Arginino)succinate <=> Fumarate + L-Arginine (R01086, EC 4.3.2.1). Catalysed by argininosuccinate lyase: argH (R0137_04640).

Name of this pathway: Alanine, aspartate and glutamate metabolism - Congregibacter brevis
KEGG pathway cbrv00250
Class: Metabolism > Amino acid metabolism
